FERD3L: predicted functional interactions
Reactome functional interaction network. Organism: Homo sapiens.

- FERD3L has a predicted functional interaction (classifier score) with HEXIM2 (0.91), OLIG3 (0.89), TCF12 (0.93), TCF3 (0.97), TCF4 (0.91), TWIST2 (0.93).